One subsystem of 754.3 (emmamglass/ProbioticsAndWomensHealth), a genome-scale metabolic model of Pasteurella dagmatis: 70 reactions and 49 genes.
The model file names no subsystems; reactions are grouped by the subsystem or pathway that their identifiers have in BiGG, VMH, KEGG or MetaCyc, so a group may be only a fragment of its pathway.
Identifiers like vpn:A21D_00711 are KEGG genes, often of other species, which seem to stand in for this genome's matching genes.

- dCMP + H2O -> Deoxycytidine + Phosphate in the cytosol. 5'-Nucleotidase (Dcmp) (EC 3.1.3.-, 3.1.3.5), encoded by pdag:4362423_01728 or vpn:A21D_00711 or bhud:A6A11_03440 or pdag:4362423_01681 or pdag:4362423_00968 or bana:BARAN1_0251 or pdag:4362423_01418 or pdag:4362423_02114.
- H2O + H+ + Deoxycytidine <-> NH3 + Deoxyuridine in the cytosol. Deoxycytidine aminohydrolase (EC 3.5.4.14, 3.5.4.5), encoded by dau:Daud_2046 or pdag:4362423_00940.
- Phosphate + Deoxyuridine <-> Uracil + deoxyribose-1-phosphate in the cytosol. deoxyuridine:orthophosphate 2-deoxy-D-ribosyltransferase (EC 2.4.2.1, 2.4.2.23, 2.4.2.3), encoded by pdag:4362423_01719 or pdag:4362423_01596.
- Phosphate + Uridine <-> Uracil + Ribose 1-phosphate in the cytosol. Uridine:Phosphate Alpha-D-Ribosyltransferase (EC 2.4.2.2, 2.4.2.3), encoded by pdag:4362423_01719.
- Uracil + PRPP -> PPi + H+ + UMP in the cytosol. UMP diphosphorylase (EC 2.4.2.9), encoded by pdag:4362423_01347 or pdag:4362423_02101.
- UMP + H2O -> Uridine + Phosphate in the cytosol. Rxnqt-4150 (EC 3.1.3.5), encoded by pdag:4362423_01728 or vpn:A21D_00711 or bhud:A6A11_03440 or pdag:4362423_01681 or bana:BARAN1_0251 or pdag:4362423_01418 or pdag:4362423_02114.
- H2O + H+ + Cytidine <-> NH3 + Uridine in the cytosol. Cytidine Deaminase (EC 3.5.4.5), encoded by dau:Daud_2046 or pdag:4362423_00940.
- ITP + Uridine <-> H+ + IDP + UMP in the cytosol. ITP:uridine 5'-phosphotransferase (EC 2.7.1.48), encoded by pdag:4362423_00166.
- ITP + Cytidine <-> CMP + H+ + IDP in the cytosol. ITP:cytidine 5'-phosphotransferase (EC 2.7.1.48), encoded by pdag:4362423_00166.
- ATP + H+ + UMP <-> ADP + UDP in the cytosol. Ump Kinase (EC 2.7.4.14, 2.7.4.22, 2.7.4.4), encoded by pdag:4362423_00477 or pdag:4362423_01402.
- Uridine + dUTP <-> H+ + UMP + dUDP in the cytosol. dUTP:uridine 5'-phosphotransferase (EC 2.7.1.48), encoded by pdag:4362423_00166.
- dGTP + Uridine <-> H+ + UMP + dGDP in the cytosol. dGTP:uridine 5'-phosphotransferase (EC 2.7.1.48), encoded by pdag:4362423_00166.
- GTP + Uridine <-> GDP + H+ + UMP in the cytosol. GTP:uridine 5'-phosphotransferase (EC 2.7.1.48), encoded by pdag:4362423_00166.
- UTP + Uridine <-> UDP + H+ + UMP in the cytosol. UTP:uridine 5'-phosphotransferase (EC 2.7.1.48), encoded by pdag:4362423_00166.
- Uridine + dCTP <-> H+ + UMP + dCDP in the cytosol. dCTP:uridine 5'-phosphotransferase (EC 2.7.1.48), encoded by pdag:4362423_00166.
- Uridine + TTP <-> H+ + UMP + dTDP in the cytosol. dTTP:uridine 5'-phosphotransferase (EC 2.7.1.48), encoded by pdag:4362423_00166.
- ATP + Uridine <-> ADP + H+ + UMP in the cytosol. ATP:uridine 5'-phosphotransferase (EC 2.7.1.48), encoded by pdag:4362423_00166.
- dATP + Uridine <-> H+ + UMP + dADP in the cytosol. dATP:uridine 5'-phosphotransferase (EC 2.7.1.48), encoded by pdag:4362423_00166.
- dATP + Cytidine <-> CMP + H+ + dADP in the cytosol. dATP:cytidine 5'-phosphotransferase (EC 2.7.1.48), encoded by pdag:4362423_00166.
- dTDP + ATP <-> TTP + ADP in the cytosol. Dtdp Phosphotransferase (EC 2.7.4.6), encoded by pdag:4362423_01208.
- TTP + Cytidine <-> CMP + H+ + dTDP in the cytosol. dTTP:cytidine 5'-phosphotransferase (EC 2.7.1.48), encoded by pdag:4362423_00166.
- ATP + H+ + dTMP <-> ADP + dTDP in the cytosol. Thymidylate Kinase (EC 2.7.4.12, 2.7.4.13, 2.7.4.9), encoded by pdag:4362423_01471 or sesp:BN6_03330.
- dCDP + ATP <-> dCTP + ADP in the cytosol. Dcdp Phosphotransferase (EC 2.7.4.6), encoded by pdag:4362423_01208.
- dCTP + Cytidine <-> CMP + H+ + dCDP in the cytosol. dCTP:cytidine 5'-phosphotransferase (EC 2.7.1.48), encoded by pdag:4362423_00166.
- CDP + trdrd <-> H2O + dCDP + trdox in the cytosol. 2'-Deoxycytidine diphosphate:oxidized-thioredoxin 2'-oxidoreductase (EC 1.17.4.1), encoded by pdag:4362423_00686 or acf:AciM339_1486 or pdag:4362423_00643.
- ATP + H+ + dCMP <-> ADP + dCDP in the cytosol. Cytidylate Kinase (EC 2.7.4.14, 2.7.4.25), encoded by pdag:4362423_00477.
- trdrd + UDP <-> trdox + H2O + dUDP in the cytosol. 2'-Deoxyuridine 5'-diphosphate:oxidized-thioredoxin (EC 1.17.4.1), encoded by pdag:4362423_00686 or acf:AciM339_1486 or pdag:4362423_00643.
- dUDP + ATP <-> dUTP + ADP in the cytosol. Dudp Phosphotransferase (EC 2.7.4.6), encoded by pdag:4362423_01208.
- H2O + dUTP -> PPi + 2 H+ + dUMP in the cytosol. Dutp Pyrophosphatase (EC 3.6.1.19, 3.6.1.23), encoded by pdag:4362423_01458 or pdag:4362423_00008 or cst:CLOST_0588.
- dUMP + H2O -> Deoxyuridine + Phosphate in the cytosol. 5'-Nucleotidase (Dump) (EC 3.1.3.5), encoded by pdag:4362423_01728 or vpn:A21D_00711 or bhud:A6A11_03440 or pdag:4362423_01681 or pdag:4362423_00968 or bana:BARAN1_0251 or pdag:4362423_01418 or pdag:4362423_02114.
- ATP + Deoxyuridine <-> ADP + H+ + dUMP in the cytosol. ATP:deoxyuridine 5'-phosphotransferase (EC 2.7.1.21), encoded by pdag:4362423_02074.
- H2O + H+ + dCMP <-> NH3 + dUMP in the cytosol. Dcmp Aminohydrolase (EC 3.5.4.12), encoded by mzi:HWN40_11365.
- ATP + H+ + dUMP <-> ADP + dUDP in the cytosol. ATP:dUMP phosphotransferase (EC 2.7.4.4, 2.7.4.9), encoded by pdag:4362423_01471 or sesp:BN6_03330.
- dUTP + Cytidine <-> CMP + H+ + dUDP in the cytosol. dUTP:cytidine 5'-phosphotransferase (EC 2.7.1.48), encoded by pdag:4362423_00166.
- 5-10-Methylenetetrahydrofolate + dUMP -> dTMP + Dihydrofolate in the cytosol. 5,10-Methylenetetrahydrofolate:dUMP C-methyltransferase (EC 2.1.1.45), encoded by pdag:4362423_00373.
- dTMP + H2O -> Thymidine + Phosphate in the cytosol. 5'-nucleotidase (dTMP) (EC 3.1.3.35, 3.1.3.5), encoded by pdag:4362423_01728 or vpn:A21D_00711 or bhud:A6A11_03440 or pdag:4362423_01681 or pdag:4362423_00968 or bana:BARAN1_0251 or pdag:4362423_01418 or pdag:4362423_02114.
- Thymidine + ATP <-> dTMP + ADP + H+ in the cytosol. ATP:thymidine 5'-phosphotransferase (EC 2.7.1.21), encoded by pdag:4362423_02074.
- H2O + H+ + dCTP <-> NH3 + dUTP in the cytosol. Dctp Deaminase (EC 3.5.4.13), encoded by pdag:4362423_00167.
- NADPH + H+ + trdox <-> NADP + trdrd in the cytosol. Thioredoxin Reductase (Nadph) (EC 1.6.4.5, 1.8.1.9), encoded by pdag:4362423_01093 or halr:EFA46_010485 or msal:DSM43276_02439.
- dGTP + Cytidine <-> CMP + H+ + dGDP in the cytosol. dGTP:cytidine 5'-phosphotransferase (EC 2.7.1.48), encoded by pdag:4362423_00166.
- CMP + H2O -> Cytidine + Phosphate in the cytosol. Cytidine-5'-Monophosphate Phosphohydrolase (EC 3.1.3.5, 3.1.3.91), encoded by pdag:4362423_01728 or vpn:A21D_00711 or bhud:A6A11_03440 or pdag:4362423_01681 or bana:BARAN1_0251 or pdag:4362423_01418 or pdag:4362423_02114.
- UTP + Cytidine <-> UDP + CMP + H+ in the cytosol. UTP:cytidine 5'-phosphotransferase (EC 2.7.1.48), encoded by pdag:4362423_00166.
- ATP + Cytidine <-> ADP + CMP + H+ in the cytosol. ATP:cytidine 5'-phosphotransferase (EC 2.7.1.-, 2.7.1.213, 2.7.1.48), encoded by pdag:4362423_00166.
- GTP + Cytidine <-> GDP + CMP + H+ in the cytosol. GTP:cytidine 5'-phosphotransferase (EC 2.7.1.-, 2.7.1.48), encoded by pdag:4362423_00166.
- UDP + ATP <-> UTP + ADP in the cytosol. ATP:UDP phosphotransferase (EC 2.7.4.6), encoded by pdag:4362423_01208.
- H2O + ATP + L-Glutamine + UTP -> ADP + Phosphate + L-Glutamate + CTP + 2 H+ in the cytosol. CTP synthase (EC 6.3.4.2), encoded by pdag:4362423_02062 or hhm:BN341_18130.
- CDP + ATP <-> CTP + ADP in the cytosol. ATP:CDP phosphotransferase (EC 2.7.4.6), encoded by pdag:4362423_01208.
- CTP + H2O -> PPi + CMP + 2 H+ in the cytosol. Ctp Diphosphohydrolase (Diphosphate-Forming) (EC 3.6.1.-, 3.6.1.65, 3.6.1.8), encoded by pdag:4362423_01603.
- H2O + CTP + H+ <-> NH3 + UTP in the cytosol. CTP aminohydrolase (EC 3.5.4.13), encoded by pdag:4362423_00167.
- ATP + NH3 + UTP -> ADP + Phosphate + CTP + 2 H+ in the cytosol. Utp:Ammonia Ligase (Adp-Forming) (EC 6.3.4.2), encoded by pdag:4362423_02062 or hhm:BN341_18130.
- H2O + UTP -> PPi + 2 H+ + UMP in the cytosol. Uridine triphosphate pyrophosphohydrolase (EC 3.6.1.19, 3.6.1.8), encoded by pdag:4362423_01603.
- 2'-Deoxy-5-hydroxymethylcytidine-5'-diphosphate + ATP <-> 2'-Deoxy-5-hydroxymethylcytidine-5'-triphosphate + ADP in the cytosol. Atp:2'-Deoxy-5-Hydroxymethylcytidine-5'-Diphosphate Phosphotransferase (EC 2.7.4.6), encoded by pdag:4362423_01208.
- 2',3'-Cyclic UMP + H2O <-> 3'-UMP + H+ in the cytosol. 2',3'-Cyclic UMP 3'-nucleotidohydrolase (EC 3.1.4.16), encoded by pdag:4362423_01372 or vpn:A21D_00711.
- H2O + 3'-UMP -> Phosphate + Uridine in the cytosol. 3'-nucleotidase (3'-UMP) (EC 3.1.3.6), encoded by pdag:4362423_01372 or vpn:A21D_00711.
- 2',3'-Cyclic CMP + H2O <-> 3'-CMP + H+ in the cytosol. 2',3'-Cyclic CMP 3'-nucleotidohydrolase (EC 3.1.4.16), encoded by pdag:4362423_01372 or vpn:A21D_00711.
- H2O + 3'-CMP -> Phosphate + Cytidine in the cytosol. 3'-nucleotidase (3'-cMP) (EC 3.1.3.6), encoded by pdag:4362423_01372 or vpn:A21D_00711.
- Hydracrylic acid + NADP <-> 3-Oxopropanoate + NADPH + H+ in the cytosol. 3-Hydroxypropionate:Nadp+ Oxidoreductase (EC 1.1.1.-, 1.1.1.298), encoded by camp:CFT03427_0967 or pdag:4362423_00809.
- 5-Methylcytosine + H2O + H+ <-> Thymine + NH3 in the cytosol. 5-Methylcytosine aminohydrolase (EC 3.5.4.1), encoded by bbay:A4V04_06110.
- H2O + 2 ATP + L-Glutamine + H2CO3 -> Carbamoylphosphate + 2 ADP + Phosphate + L-Glutamate + 2 H+ in the cytosol. CARBPSYN-RXN (EC 6.3.5.5), encoded by pdag:4362423_01826 or haxi:HAALTHF_04080n or pdag:4362423_01829.
- H2O + CMP <-> Cytosine + alpha-D-Ribose 5-phosphate in the cytosol. Cytidine-5'-Monophosphate Phosphoribohydrolase (EC 3.2.2.10), encoded by pdag:4362423_00878.
- Cytosine + H2O + H+ -> NH3 + Uracil in the cytosol. Cytosine aminohydrolase (EC 3.5.4.1), encoded by bbay:A4V04_06110.
- Orotidylic acid + H+ -> CO2 + UMP in the cytosol. ODCase (EC 4.1.1.23), encoded by pdag:4362423_00482.
- H2O + UDP-glucose -> 2 H+ + Glucose-1-phosphate + UMP in the cytosol. Udpglucose Pyrophosphohydrolase (EC 3.6.1.45, 3.6.1.8, 3.6.1.9), encoded by pdag:4362423_01603.
- ATP + CMP + H+ <-> ADP + CDP in the cytosol. Cytidylate Kinase (EC 2.7.4.14, 2.7.4.25), encoded by pdag:4362423_00477.
- 3-Ureidopropanoate + H2O + 2 H+ -> beta-Alanine + CO2 + NH3 in the cytosol. Beta-ureidopropionase (EC 3.5.1.6), encoded by pdag:4362423_01191.
- 3-Ureidoisobutyrate + H2O + 2 H+ -> L-3-Amino-isobutyrate + CO2 + NH3 in the cytosol. 3-Ureidoisobutyrate amidohydrolase (EC 3.5.1.6), encoded by pdag:4362423_01191.
- PPi + H+ + Orotidylic acid <-> Orotate + PRPP in the cytosol. OPRT (EC 2.4.2.10), encoded by pdag:4362423_01422.
- S-Dihydroorotate + Chinone <-> Orotate + Quinol in the cytosol. (S)-dihydroorotate:quinone oxidoreductase (EC 1.3.5.2), encoded by pdag:4362423_00755.
- (2Z)-3-(carbamoylamino)prop-2-eneperoxoic acid + H2O <-> (2Z)-3-aminoprop-2-eneperoxoic acid + H+ + Carbamate in the cytosol. (Z)-3-ureidoacrylate-peracid amidohydrolase (EC 3.5.1.-, 3.5.1.110), encoded by aff:H3L97_02205.
- (2Z)-3-(carbamoylamino)prop-2-enoate + H2O -> (2Z)-3-aminoprop-2-enoate + H+ + Carbamate in the cytosol. Ureidoacrylate Amidohydrolase (EC 3.5.1.110), encoded by aff:H3L97_02205.

Subsystem: Pyrimidine metabolism